Organism: Saccharum spontaneum
Source: MapMan bin assignment (PLAZA 5.0)

Component (3):
Sspon.02G0004230-1A, Sspon.02G0004230-2B, Sspon.02G0004230-3C

Component MSH6 (3):
Sspon.02G0014910-2D, Sspon.02G0014910-1A, Sspon.02G0038030-1B

Component MSH7 (2):
Sspon.03G0022240-2C, Sspon.03G0022240-1A

MapMan bin: DNA damage response > mismatch repair (MMR) > MSH2-x mismatch repair heterodimer components
Identifier: 14.7.1
Parent bin: DNA damage response > mismatch repair (MMR)
Child terms with annotated genes: DNA damage response > mismatch repair (MMR) > MSH2-x mismatch repair heterodimer components > component MSH2 (3); DNA damage response > mismatch repair (MMR) > MSH2-x mismatch repair heterodimer components > component MSH6 (3); DNA damage response > mismatch repair (MMR) > MSH2-x mismatch repair heterodimer components > component MSH7 (2)
